# Nucleotide excision repair - Methanocaldococcus sp. FS406-22
KEGG pathway mfs03420
Organism: Methanocaldococcus sp. FS406-22 (Prokaryotes > Archaea > Methanobacteriota > Methanocaldococcus)
Projected from a reference pathway through KEGG orthologs, so not all of it need apply to this organism.
Only part of this genome's gene assignments is listed here.
Class: Genetic Information Processing > Replication and repair

Nucleotide excision repair (NER) is a mechanism to recognize and repair bulky DNA damage caused by compounds, environmental carcinogens, and exposure to UV-light. In humans hereditary defects in the NER pathway are linked to at least three diseases: xeroderma pigmentosum (XP), Cockayne syndrome (CS), and trichothiodystrophy (TTD). The repair of damaged DNA involves at least 30 polypeptides within two different sub-pathways of NER known as transcription-coupled repair (TCR-NER) and global genome repair (GGR-NER). TCR refers to the expedited repair of lesions located in the actively transcribed strand of genes by RNA polymerase II (RNAP II). In GGR-NER the first step of damage recognition involves XPC-hHR23B complex together with XPE complex (in prokaryotes, uvrAB complex). The following steps of GGR-NER and TCR-NER are similar.

Genes:
MFS40622_0373: UvrD/REP helicase [K03657; EC 5.6.2.4]
MFS40622_1803: proliferating cell nuclear antigen PcnA [K04802]
MFS40622_0790: nucleic acid binding OB-fold tRNA/helicase-type [K07466]
MFS40622_0101: DNA ligase I, ATP-dependent Dnl1 [K10747; EC 6.5.1.1, 6.5.1.6, 6.5.1.7]
